Chorismate biosynthesis in Arsukibacterium ikkense

Class: Metabolic intermediate biosynthesis. Proteins placed by automatic annotation (unreviewed entries).

Sub-pathway: chorismate from D-erythrose 4-phosphate and phosphoenolpyruvate
Step 1 of 7: 3-deoxy-7-phosphoheptulonate synthase (EC 2.5.1.54). Genes: WG68_09265 (A0A0M2V4J8)
  D-erythrose 4-phosphate + phosphoenolpyruvate + H2O = 7-phospho-2-dehydro-3-deoxy-D-arabino-heptonate + phosphate [RHEA:14717]
Step 2 of 7: 3-dehydroquinate synthase (EC 4.2.3.4). Genes: aroB (WG68_06440, A0A0M2V7J7)
  7-phospho-2-dehydro-3-deoxy-D-arabino-heptonate = 3-dehydroquinate + phosphate [RHEA:21968]
Step 3 of 7: 3-dehydroquinate dehydratase (EC 4.2.1.10). Genes: aroQ (WG68_10770, A0A0M2V8L2)
  3-dehydroquinate = 3-dehydroshikimate + H2O [RHEA:21096]
Step 4 of 7: shikimate dehydrogenase (NADP(+)) (EC 1.1.1.25). Genes: WG68_08285 (A0A0M2V8M8)
  shikimate + NADP(+) = 3-dehydroshikimate + NADPH + H(+) [RHEA:17737]
Step 5 of 7: shikimate kinase (EC 2.7.1.71). Genes: aroK (WG68_06435, A0A0M2VB76)
  shikimate + ATP = 3-phosphoshikimate + ADP + H(+) [RHEA:13121]
Step 6 of 7: 3-phosphoshikimate 1-carboxyvinyltransferase (EC 2.5.1.19). Genes: aroA (WG68_03985, A0A0M2V781)
  3-phosphoshikimate + phosphoenolpyruvate = 5-O-(1-carboxyvinyl)-3-phosphoshikimate + phosphate [RHEA:21256]
Step 7 of 7: chorismate synthase (EC 4.2.3.5). Genes: aroC (WG68_02545, A0A0M2V7L5)
  5-O-(1-carboxyvinyl)-3-phosphoshikimate = chorismate + phosphate [RHEA:21020]
